Organism: Parafannyhessea umbonata. Proteins placed by automatic annotation (unreviewed entries).

Member: thymidylate synthase (EC 2.1.1.45). Genes: thyA (SAMN04487824_10836, A0A1G6KHS0)
  dUMP + (6R)-5,10-methylene-5,6,7,8-tetrahydrofolate = 7,8-dihydrofolate + dTMP [RHEA:12104]

Pathway: dTTP biosynthesis (pyrimidine metabolism) in Parafannyhessea umbonata.
